Organism: Oceanospirillum multiglobuliferum. Proteins placed by automatic annotation (unreviewed entries).

Sub-pathway: L-valine from pyruvate
Step 1 of 4: acetolactate synthase (EC 2.2.1.6). Genes: BTE48_12725 (A0A1T4RMJ7), BTE48_12730 (A0A1T4RN20)
  2 pyruvate + H(+) = (2S)-2-acetolactate + CO2 [RHEA:25249]
Step 2 of 4: ketol-acid reductoisomerase (NADP(+)) (EC 1.1.1.86); ketol-acid reductoisomerase [NAD(P)(+)] (EC 1.1.1.383). Genes: ilvC (BTE48_04780, A0A1T4M0G5)
  (2R)-2,3-dihydroxy-3-methylbutanoate + NADP(+) = (2S)-2-acetolactate + NADPH + H(+) [RHEA:22068]
  (2R,3R)-2,3-dihydroxy-3-methylpentanoate + NADP(+) = (S)-2-ethyl-2-hydroxy-3-oxobutanoate + NADPH + H(+) [RHEA:13493]
Step 3 of 4: dihydroxy-acid dehydratase (EC 4.2.1.9). Genes: ilvD (BTE48_10260, A0A1T4R9V0)
  (2R)-2,3-dihydroxy-3-methylbutanoate = 3-methyl-2-oxobutanoate + H2O [RHEA:24809]
  (2R,3R)-2,3-dihydroxy-3-methylpentanoate = (S)-3-methyl-2-oxopentanoate + H2O [RHEA:27694]
Step 4 of 4: branched-chain-amino-acid transaminase (EC 2.6.1.42). Genes: ilvE (BTE48_03900, A0A1T4Q8X4)
  L-leucine + 2-oxoglutarate = 4-methyl-2-oxopentanoate + L-glutamate [RHEA:18321]
  L-valine + 2-oxoglutarate = 3-methyl-2-oxobutanoate + L-glutamate [RHEA:24813]
  L-isoleucine + 2-oxoglutarate = (S)-3-methyl-2-oxopentanoate + L-glutamate [RHEA:24801]

Pathway: L-valine biosynthesis (amino-acid biosynthesis) in Oceanospirillum multiglobuliferum.
